7,8-dihydroneopterin triphosphate biosynthesis in Sphingobacterium lactis

Class: Cofactor biosynthesis. Proteins placed by automatic annotation (unreviewed entries).

Sub-pathway: 7,8-dihydroneopterin triphosphate from GTP
Step 1 of 1: GTP cyclohydrolase I (EC 3.5.4.16). Genes: folE (SAMN05421877_107124, A0A1H5ZSQ7)
  GTP + H2O = 7,8-dihydroneopterin 3'-triphosphate + formate + H(+) [RHEA:17473]
